# Glycerolipid metabolism - Mesorhizobium opportunistum
KEGG pathway mop00561
Organism: Mesorhizobium opportunistum (Prokaryotes > Bacteria > Alphaproteobacteria > Mesorhizobium)
Derived from the reference map by orthology, which does not show that the pathway is active here.
Class: Metabolism > Lipid metabolism

Reactions:
- 1-Acyl-sn-glycerol 3-phosphate => Phosphatidate. Phosphatidate + CoA <=> 1-Acyl-sn-glycerol 3-phosphate + Acyl-CoA (R02241, EC 2.3.1.51). Catalysed by 1-acyl-sn-glycerol-3-phosphate acyltransferase: Mesop_1590.
- Glycerol => sn-Glycerol 3-phosphate. ATP + Glycerol <=> ADP + sn-Glycerol 3-phosphate (R00847, EC 2.7.1.30). Catalysed by glycerol kinase: Mesop_4210.
- Acyl phosphate + sn-Glycerol 3-phosphate => 1-Acyl-sn-glycerol 3-phosphate. Acyl phosphate + sn-Glycerol 3-phosphate <=> 1-Acyl-sn-glycerol 3-phosphate + Orthophosphate (R12241, EC 2.3.1.275). Catalysed by acyl phosphate:glycerol-3-phosphate acyltransferase: Mesop_3209, Mesop_4220.
- 1,2-Diacyl-sn-glycerol => Phosphatidate. ATP + 1,2-Diacyl-sn-glycerol <=> ADP + Phosphatidate (R02240, EC 2.7.1.107). Catalysed by diacylglycerol kinase (ATP): Mesop_4122.
- Digalactosyl-diacylglycerol => 1,2-Diacyl-3-beta-D-galactosyl-sn-glycerol. Digalactosyl-diacylglycerol + H2O <=> 1,2-Diacyl-3-beta-D-galactosyl-sn-glycerol + D-Galactose (R04470, EC 3.2.1.22). Catalysed by alpha-galactosidase: Mesop_2501, Mesop_2506.
- 1,2-Diacyl-sn-glycerol => 1,2-Diacyl-3-alpha-D-glucosyl-sn-glycerol. UDP-glucose + 1,2-Diacyl-sn-glycerol <=> UDP + 1,2-Diacyl-3-alpha-D-glucosyl-sn-glycerol (R10850, EC 2.4.1.337). Catalysed by 1,2-diacylglycerol 3-alpha-glucosyltransferase/glucuronosyltransferase: Mesop_2304.
- Glycerone => Glycerone phosphate. Phosphoenolpyruvate + Glycerone <=> Pyruvate + Glycerone phosphate (R01012, EC 2.7.1.121). Catalysed by phosphoenolpyruvate---glycerone phosphotransferase subunit DhaK: Mesop_0220, Mesop_5781; phosphoenolpyruvate---glycerone phosphotransferase subunit DhaL: Mesop_0215, Mesop_5782; phosphoenolpyruvate---glycerone phosphotransferase subunit DhaM: Mesop_0216.
- D-Glyceraldehyde <=> D-Glycerate. D-Glyceraldehyde + NAD+ + H2O <=> D-Glycerate + NADH + H+ (R01752, EC 1.2.1.3). Catalysed by aldehyde dehydrogenase (NAD+): Mesop_0717, Mesop_3113, Mesop_2914, Mesop_6015, Mesop_6340.
- D-Glycerate => 2-Phospho-D-glycerate. D-Glycerate + ATP <=> 2-Phospho-D-glycerate + ADP (R08572, EC 2.7.1.165). Catalysed by glycerate 2-kinase: Mesop_0344.
- Acyl-[acyl-carrier protein] => Acyl phosphate. Acyl-[acyl-carrier protein] + Orthophosphate <=> Acyl phosphate + Acyl-carrier protein (R12240, EC 2.3.1.274). Catalysed by phosphate acyltransferase: Mesop_4910.

Compounds on the reference map, across all species:
UDP-glucose; Acyl-CoA; sn-Glycerol 3-phosphate; D-Glucose 1-phosphate; Glycerone phosphate; Glycerol; Fatty acid; Acyl-[acyl-carrier protein]; Glycerone; 3-Phospho-D-glycerate; D-Glycerate; Phosphatidate; Triacylglycerol; D-Glyceraldehyde; 2-Phospho-D-glycerate; 1,2-Diacyl-sn-glycerol; 1-Acyl-sn-glycerol 3-phosphate; 3-Hydroxypropanal; 1-Acylglycerol; Acyl phosphate; Propane-1,3-diol; 1,2-Diacyl-3-beta-D-galactosyl-sn-glycerol; 3-D-Glucosyl-1,2-diacylglycerol; 2-Acyl-3-O-(beta-D-galactosyl)-sn-glycerol; 1,2-Diacyl-3-[3-(alpha-D-N-acetylneuraminyl)-beta-D-galactosyl]-sn-glycerol; 3-beta-D-Galactosyl-sn-glycerol; Digalactosyl-diacylglycerol; Acyl1-monogalactosyl-diacylglycerol; Diglucosyldiacylglycerol; Glycerophosphoglycoglycerolipid; Lipoteichoic acid; 1,2-Diacyl-3-alpha-D-glucosyl-sn-glycerol; alpha-Kojibiosyldiacylglycerol; UDP-6-sulfoquinovose; Sulfoquinovosyldiacylglycerol; Glycerophosphoglycoglycerolipid; Lipoteichoic acid; 1,2-Diacyl-3-O-[beta-D-galactosyl-(1->6)-beta-D-galactosyl]-sn-glycerol

Related pathways:
- Glycolysis / Gluconeogenesis; Fatty acid degradation; Glycerophospholipid metabolism
